Organism: Bos taurus

Inferred computationally, by protein orthology, from the curated human pathway; names of forms and residue numbers follow that pathway's proteins.

Steps, following the curated links (steps without a link are placed after those that make their inputs):

(1) CYP17A1 17-hydroxylates PREG
PREG + NADPH + O2 + H+ => H2O + 17aHPREG + NADP+
Location: cytosol
Catalysed by: Homologues of CYP17A1 [endoplasmic reticulum membrane], steroid 17-alpha-monooxygenase activity (EC 1.14.14.19, 1.14.14.32)
Where:
  PREG = pregnenolone
  17aHPREG = 17alpha-hydroxypregnenolone
  Homologues of CYP17A1 = any of CYP17A1 (LOC132342070), CYP17A1
PMID: 10406467
Next: step 2
Leads on, in another pathway, to: 17-hydroxypregnenolone + NAD+ => pregn-5-ene-3,20-dione-17-ol + NADH + H+

(2) CYP17A1 cleaves 17aHPREG to DHA
NADPH + O2 + 17aHPREG + H+ => DHEA + H2O + NADP+ + CH3CHO
Location: cytosol
Catalysed by: Homologues of CYP17A1 [endoplasmic reticulum membrane], steroid 17-alpha-monooxygenase activity (EC 1.14.14.19, 1.14.14.32)
Positive regulators: POMC(138-176)
Where:
  DHEA = dehydroepiandrosterone
  CH3CHO = acetaldehyde
PMID: 9536209, 9931027, 10406467
Next: step 3

(3) DHA isomerizes to 4-Androstene3,17-dione
DHEA + NAD => ANDST + H+ + NADH
Location: cytosol
Catalysed by: 3-beta-HSD [endoplasmic reticulum membrane], steroid Delta-isomerase activity (EC 5.3.3.1)
Positive regulators: POMC(138-176)
Where:
  ANDST = androst-4-ene-3,17-dione
  3-beta-HSD = any of HSD3B1 homodimer, HSD3B2 homodimer
  HSD3B1 homodimer = complex of 2 HSD3B1
  HSD3B2 homodimer = complex of 2 HSD3B2 (HSD3B1)
PMID: 9536209, 2243100
Next: step 6
Leads on, in another pathway, to: Androgens binds AR (in the HSP90 chaperone complex); CYP19A1 hydroxylates ANDST to E1

(4) CYP17A1 17-hydroxylates P4 to 17aHPROG
NADPH + O2 + P4 + H+ => H2O + 17aHPROG + NADP+
Location: cytosol
Catalysed by: Homologues of CYP17A1 [endoplasmic reticulum membrane], steroid 17-alpha-monooxygenase activity (EC 1.14.14.19, 1.14.14.32)
Where:
  P4 = progesterone
  17aHPROG = 17alpha-hydroxyprogesterone
PMID: 10406467
Follows, from another pathway: Pregn-5-ene-3,20-dione isomerizes to progesterone
Next: step 5
Leads on, in another pathway, to: CYP21A2 oxidises 17HPROG

(5) CYP17A1 cleaves 17aHPROG to ANDST
NADPH + O2 + 17aHPROG + H+ => ANDST + H2O + NADP+ + CH3CHO
Location: cytosol
Catalysed by: Homologues of CYP17A1 [endoplasmic reticulum membrane], steroid 17-alpha-monooxygenase activity (EC 1.14.14.19, 1.14.14.32)
PMID: 10406467
Next: step 6
Leads on, in another pathway, to: Androgens binds AR (in the HSP90 chaperone complex); CYP19A1 hydroxylates ANDST to E1

(6) HSD17B3-like proteins reducde ANDST to TEST
ANDST + NADPH + H+ => TEST + NADP+
Location: cytosol
Catalysed by: HSD17B3-like Proteins [endoplasmic reticulum membrane], testosterone dehydrogenase (NADP+) activity (EC 1.1.1.64)
Positive regulators: glyco-Lutropin [extracellular region] | POMC(138-176)
Where:
  TEST = testosterone
  HSD17B3-like Proteins = any of HSD17B3, HSD17B12
  glyco-Lutropin = complex of CGA {glycosylated residue at 76, glycosylated residue at 102}, LHB(21-141) {glycosylated residue at 50}
PMID: 9536209, 8547185, 8075637, 2197970
Next: step 9, step 8, step 7
Leads on, in another pathway, to: CYP19A1 hydroxylates TEST to EST17b; Androgens binds AR (in the HSP90 chaperone complex)

(7) SRD5A1 dehydrogenates TEST to DHTEST
TEST + NADPH + H+ => DHTEST + NADP+
Location: cytosol
Catalysed by: SRD5A1 [endoplasmic reticulum membrane], 3-oxo-5-alpha-steroid 4-dehydrogenase activity (EC 1.3.99.5)
Positive regulators: POMC(138-176)
Where:
  DHTEST = 17beta-hydroxy-5alpha-androstan-3-one
PMID: 9536209, 2339109
Leads on, in another pathway, to: Androgens binds AR (in the HSP90 chaperone complex)

(8) SRD5A3 dehydrogenates TEST to DHTEST
TEST + NADPH + H+ => DHTEST + NADP+
Location: cytosol
Catalysed by: SRD5A3 [endoplasmic reticulum membrane], 3-oxo-5-alpha-steroid 4-dehydrogenase activity (EC 1.3.99.5)
Positive regulators: POMC(138-176)
PMID: 9536209, 17986282
Leads on, in another pathway, to: Androgens binds AR (in the HSP90 chaperone complex)

(9) SRD5A2 dehydrogenates TEST to DHTEST
TEST + NADPH + H+ => DHTEST + NADP+
Location: cytosol
Catalysed by: SRD5A2 [endoplasmic reticulum membrane], 3-oxo-5-alpha-steroid 4-dehydrogenase activity (EC 1.3.99.5)
Positive regulators: POMC(138-176)
PMID: 9536209, 1944596, 9208814
Leads on, in another pathway, to: Androgens binds AR (in the HSP90 chaperone complex)

(10) SRD5A2 binds SRD5A2 inhibitors
SRD5A2 [endoplasmic reticulum membrane] + SRD5A2 inhibitors [cytosol] => SRD5A2:SRD5A2 inhibitors [endoplasmic reticulum membrane]
Where:
  SRD5A2 inhibitors = any of azelaic acid, dutasteride, finasteride
  azelaic acid = azelaic acid [Guide to Pharmacology:7484]
  dutasteride = dutasteride [Guide to Pharmacology:7457]
  finasteride = finasteride [Guide to Pharmacology:6818]
  SRD5A2:SRD5A2 inhibitors = complex of SRD5A2, SRD5A2 inhibitors
PMID: 1279965, 1712709, 19936164, 9871428, 19879888, 3783591, 25961201, 18318566, 3207614, 2534550

Genes (11): CGA, CYP17A1, HSD17B12, HSD17B3, HSD3B1, LHB, LOC132342070, POMC, SRD5A1, SRD5A2, SRD5A3

Pathway: Androgen biosynthesis
Reactome R-BTA-193048; GO: androgen biosynthetic process (GO:0006702)

Parent pathway: Metabolism of steroid hormones

PMID: 12428201